Mureine biosynthesis in Chelativorans AA-79

Genome GCF_029457495.1 (Alphaproteobacteria); 11 of 11 orthologous groups present.

- MurA, UDP-N-acetylglucosamine enolpyruvyl transferase (COG0766; EC 2.5.1.7): PVE73_RS10090 (WP_277367407.1, 418 aa), PVE73_RS22465 (WP_277364380.1, 429 aa)
- MurB, UDP-N-acetylmuramate dehydrogenase (COG0812; 1.3.1.98): PVE73_RS10650 (WP_277366913.1, 321 aa)
- MurC, UDP-N-acetylmuramate-alanine ligase (COG0773; EC 6.3.2.8): PVE73_RS10645 (WP_277366912.1, 465 aa)
- MurD, UDP-N-acetylmuramoylalanine-D-glutamate ligase (COG0771; EC 6.3.2.9): PVE73_RS10630 (WP_277366909.1, 467 aa)
- MurE, UDP-N-acetylmuramyl tripeptide synthase (COG0769; EC 6.3.2.13): PVE73_RS10615 (WP_277367412.1, 483 aa)
- MurF, UDP-N-acetylmuramyl pentapeptide synthase (COG0770; EC 6.3.2.10): PVE73_RS10620 (WP_277366907.1, 477 aa)
- Rfe, UDP-N-acetylmuramyl pentapeptide phosphotransferase/UDP-N-acetylglucosamine-1-phosphate transferase (COG0472; EC 2.7.8.13): PVE73_RS10625 (WP_277366908.1, 360 aa)
- MurG, UDP-N-acetylglucosamine:LPS N-acetylglucosamine transferase (COG0707; EC 2.4.1.227): PVE73_RS10640 (WP_277366911.1, 375 aa)
- MurI, Glutamate racemase (COG0796; EC 5.1.1.3): PVE73_RS12305 (WP_277367434.1, 270 aa)
- DdlA, D-alanine-D-alanine ligase (COG1181; EC 6.3.2.4): PVE73_RS10655 (WP_277366914.1, 308 aa), PVE73_RS19350 (WP_277363802.1, 594 aa)
- Alr, Alanine racemase (COG0787; EC 5.1.1.1): PVE73_RS16165 (WP_277363225.1, 386 aa)
